Tyrosine metabolism in Aeromonas bestiarum
Subsystem of Aeromonas_bestiarum_S27_bc27_testmultiplegenomes (TheMEMOLab/SalmonMicrobialGenomeAtlas_SMGA), a genome-scale metabolic model of Aeromonas bestiarum. It holds 9 reactions and 13 genes.

reaction | equation | compartment | EC | gene rule | PMID
Fumarylacetoacetase | 4-fumarylacetoacetate(2-) + H2O → Acetoacetate + Fumarate + H+ | cytosol | 3.7.1.2 | Aeromonas_bestiarum_S27_bc27__testmultiplegenomes.RAST.CDS.1180 | -
Arogenate dehydrogenase (NAD+) | L-Arogenate + NAD+ ⇌ CO2 + NADH + L-tyrosine | cytosol | - | Aeromonas_bestiarum_S27_bc27__testmultiplegenomes.RAST.CDS.20 | -
2-iminoacetate synthase | S-Adenosyl-L-methionine + NADPH + L-tyrosine ⇌ 5-Deoxyadenosine + H+ + Iminoglycine + L-methionine + NADP+ + p-Cresol | cytosol | - | Aeromonas_bestiarum_S27_bc27__testmultiplegenomes.RAST.CDS.2731 | -
Tyrosine Transaminase | 2-Oxoglutarate + L-tyrosine ⇌ 3-(4-hydroxyphenyl)pyruvate + L-glutamate | cytosol | 2.6.1.1, 2.6.1.5, 2.6.1.57 | (Aeromonas_bestiarum_S27_bc27__testmultiplegenomes.RAST.CDS.3737 or Aeromonas_bestiarum_S27_bc27__testmultiplegenomes.RAST.CDS.3738) or (Aeromonas_bestiarum_S27_bc27__testmultiplegenomes.RAST.CDS.3738 or Aeromonas_bestiarum_S27_bc27__testmultiplegenomes.RAST.CDS.3737) or (Aeromonas_bestiarum_S27_bc27__testmultiplegenomes.RAST.CDS.1379 or Aeromonas_bestiarum_S27_bc27__testmultiplegenomes.RAST.CDS.2544 or Aeromonas_bestiarum_S27_bc27__testmultiplegenomes.RAST.CDS.2362) or Aeromonas_bestiarum_S27_bc27__testmultiplegenomes.RAST.CDS.600 | -
4-Hydroxyphenylpyruvate:Oxygen Oxidoreductase | 3-(4-hydroxyphenyl)pyruvate + O2 → CO2 + homogentisate | cytosol | 1.13.11.27 | Aeromonas_bestiarum_S27_bc27__testmultiplegenomes.RAST.CDS.1182 | -
Homogentisate:Oxygen 1, 2-Oxidoreductase (Decyclizing) | homogentisate + O2 → 4-maleylacetoacetate + H+ | cytosol | 1.13.11.5 | Aeromonas_bestiarum_S27_bc27__testmultiplegenomes.RAST.CDS.1181 | -
prephenate dehydrogenase | NAD+ + Prephenate → 3-(4-hydroxyphenyl)pyruvate + CO2 + NADH | cytosol | 1.3.1.12 | Aeromonas_bestiarum_S27_bc27__testmultiplegenomes.RAST.CDS.20 or Aeromonas_bestiarum_S27_bc27__testmultiplegenomes.RAST.CDS.1034 | -
PrephenateNADP+ oxidoreductase(decarboxylating) | NADP+ + Prephenate → 3-(4-hydroxyphenyl)pyruvate + CO2 + NADPH | cytosol | 1.3.1.13 | Aeromonas_bestiarum_S27_bc27__testmultiplegenomes.RAST.CDS.20 | -
S-Formylglutathione Hydralase | S-formylglutathionate(1-) + H2O → Formate + Reduced glutathione + H+ | cytosol | - | Aeromonas_bestiarum_S27_bc27__testmultiplegenomes.RAST.CDS.2969 | -

Genes: Aeromonas_bestiarum_S27_bc27__testmultiplegenomes.RAST.CDS.2731, Aeromonas_bestiarum_S27_bc27__testmultiplegenomes.RAST.CDS.1182, Aeromonas_bestiarum_S27_bc27__testmultiplegenomes.RAST.CDS.1180, Aeromonas_bestiarum_S27_bc27__testmultiplegenomes.RAST.CDS.1181, Aeromonas_bestiarum_S27_bc27__testmultiplegenomes.RAST.CDS.20, Aeromonas_bestiarum_S27_bc27__testmultiplegenomes.RAST.CDS.1034, Aeromonas_bestiarum_S27_bc27__testmultiplegenomes.RAST.CDS.2969, Aeromonas_bestiarum_S27_bc27__testmultiplegenomes.RAST.CDS.3737, Aeromonas_bestiarum_S27_bc27__testmultiplegenomes.RAST.CDS.3738, Aeromonas_bestiarum_S27_bc27__testmultiplegenomes.RAST.CDS.1379, Aeromonas_bestiarum_S27_bc27__testmultiplegenomes.RAST.CDS.2544, Aeromonas_bestiarum_S27_bc27__testmultiplegenomes.RAST.CDS.2362, Aeromonas_bestiarum_S27_bc27__testmultiplegenomes.RAST.CDS.600